Organism: Bernardetia litoralis DSM 6794. Proteins placed by automatic annotation (unreviewed entries).

Sub-pathway: 1,4-dihydroxy-2-naphthoate from chorismate
Step 2 of 7: 2-succinyl-5-enolpyruvyl-6-hydroxy-3-cyclohexene-1-carboxylic-acid synthase (EC 2.2.1.9). Genes: menD (Fleli_1182, I4AI35)
  isochorismate + 2-oxoglutarate + H(+) = 5-enolpyruvoyl-6-hydroxy-2-succinyl-cyclohex-3-ene-1-carboxylate + CO2 [RHEA:25593]
Step 6 of 7: 1,4-dihydroxy-2-naphthoyl-CoA synthase (EC 4.1.3.36). Genes: menB (Fleli_2191, I4AKT5)
  2-succinylbenzoyl-CoA + H(+) = 1,4-dihydroxy-2-naphthoyl-CoA + H2O [RHEA:26562]

Pathway: 1,4-dihydroxy-2-naphthoate biosynthesis (quinol/quinone metabolism) in Bernardetia litoralis DSM 6794.
